Pathway: Autophagy - other - Dermatophagoides pteronyssinus (European house dust mite)
KEGG pathway dpte04136
Organism: Dermatophagoides pteronyssinus (European house dust mite) (Eukaryotes > Animals > other Arthropods > Chelicerates)
Genes are placed on KEGG's reference pathway by orthology. The organism may not use every step.
Class: Cellular Processes > Transport and catabolism

Autophagy is a degradative pathway for the removal of cytoplasmic materials in eukaryotic cells, and is characterized by the formation of a double-membrane structure called the autophagosome, either in a housekeeping capacity or during stress and senescence. The process of autophagy could be divided into several stages: induction, vesicle nucleation, elongation and closure, and fusion and digestion. Most essential autophagic machineries are conserved throughout eukaryotes (see map04140 for animals and map04138 for fungi). This map is for other eukaryotes including plants and protists, where autophagy related genes (ATGs) play similar roles in the life cycle. However, autophagy has been relatively less studied in lower eukaryotes.

Interactions and regulation (reference wiring, genes placed by orthology):
raptor binds mTor.
mTor binds Lst8.
The complex of raptor + mTor + Lst8 inhibits the complex of Atg1 + Atg101 by phosphorylation.
The complex of raptor + mTor + Lst8 activates Tap42.
Tap42 activates mts.
mts inhibits the complex of Atg1 + Atg101 by dephosphorylation.
Pi3K59F activates 1-Phosphatidyl-D-myo-inositol by phosphorylation.
Atg10 activates Atg12.
Atg16 binds Atg12.
The complex of Atg16 + Atg12 indirectly activates 113797606 [GABARAP]/113798552 [GABARAP].
The complex of Atg16 + Atg12 activates Atg3.
Atg3 activates 113797606 [GABARAP]/113798552 [GABARAP].
Atg4a/Atg4b activates 113797606 [GABARAP]/113798552 [GABARAP].
Atg4a/Atg4b inhibits the complex of 113797606 [GABARAP]/113798552 [GABARAP] + Phosphatidylethanolamine.
Atg7 activates Atg12 and 113797606 [GABARAP]/113798552 [GABARAP].

Genes:
raptor (113798080): regulatory-associated protein of mTOR-like [K07204]
mTor (113791191): serine/threonine-protein kinase mTOR-like [K07203; EC 2.7.11.1]
Lst8 (113789676): WD repeat-containing protein 48 homolog [K08266]
Atg1 (113791725): serine/threonine-protein kinase unc-51-like [K08269; EC 2.7.11.1]
Atg101 (113796417): autophagy-related protein 101-like [K19730]
Tap42 (113788502): immunoglobulin-binding protein 1-like isoform X1 [K17606]
mts (113795159): serine/threonine-protein phosphatase 2A catalytic subunit beta isoform [K04382; EC 3.1.3.16]
Atg9 (113791721): autophagy-related protein 9A-like [K17907]
Atg2 (113795264): autophagy-related protein 2 homolog A-like [K17906]
Atg18a (113798835): WD repeat domain phosphoinositide-interacting protein 2-like [K17908]
Atg6 (113792086): beclin-1-like protein [K08334]
Pi3K59F (113789441): phosphatidylinositol 3-kinase catalytic subunit type 3-like [K00914; EC 2.7.1.137]
Vps15 (113798818): phosphoinositide 3-kinase regulatory subunit 4-like [K08333; EC 2.7.11.1]
Atg12 (113794397): autophagy protein 12-like [K08336]
Atg16 (113790076): autophagy-related protein 16-1-like [K17890]
Atg7 (113789819): ubiquitin-like modifier-activating enzyme ATG7 [K08337]
Atg10 (113792607): ubiquitin-like-conjugating enzyme ATG10 isoform X1 [K17888]
Atg3 (113798924): ubiquitin-like-conjugating enzyme ATG3 [K08343]
113797606: gamma-aminobutyric acid receptor-associated protein-like [K08341]
113798552: autophagy-related protein 8-like protein DDB_G0290491 [K08341]
Atg4a (113790340): cysteine protease ATG4B-like [K08342; EC 3.4.22.-]
Atg4b (113792895): cysteine protease ATG4D-like [K08342; EC 3.4.22.-]
